One subsystem of EMBL GEMs Cellulomonas marina CGMCC 4 6945, a genome-scale metabolic model of Cellulomonas marina CGMCC 4 6945: 103 reactions and 88 genes.
The model file names no subsystems; reactions are grouped by the subsystem or pathway that their identifiers have in BiGG, VMH, KEGG or MetaCyc, so a group may be only a fragment of its pathway.

1. 4-amino-4-deoxychorismate synthase, EC 2.6.1.85
   Chorismate + L-Glutamine → 4-amino-4-deoxychorismate + L-Glutamate  (cytosol)
   Genes: WP_090030845.1 or (WP_090030845.1 and WP_090034299.1)

2. 4-aminobenzoate synthase, EC 4.1.3.38
   4-amino-4-deoxychorismate → 4-Aminobenzoate + H+ + Pyruvate  (cytosol)
   Genes: WP_090030845.1 or WP_090030882.1 or WP_090033262.1

3. Dihydropteroate synthase, EC 2.5.1.15
   4-Aminobenzoate + 6-hydroxymethyl-dihydropterin pyrophosphate → Dihydropteroate + Diphosphate  (cytosol)
   Genes: WP_090031293.1 or WP_090033658.1

4. Dihydrofolate synthase, EC 6.3.2.17
   ATP + Dihydropteroate + L-Glutamate → ADP + 7,8-Dihydrofolate + H+ + Phosphate  (cytosol)
   Genes: WP_090030467.1

5. Dihydrofolate reductase, EC 1.5.1.3
   7,8-Dihydrofolate + H+ + NADPH ⇌ NADP+ + 5,6,7,8-Tetrahydrofolate  (cytosol)

6. 1-deoxy-D-xylulose 5-phosphate synthase, EC 2.2.1.7
   Glyceraldehyde 3-phosphate + H+ + Pyruvate → CO2 + 1-deoxy-D-xylulose 5-phosphate  (cytosol)
   Genes: WP_090030962.1

7. 1-deoxy-D-xylulose reductoisomerase, EC 1.1.1.267
   1-deoxy-D-xylulose 5-phosphate + H+ + NADPH → 2-C-methyl-D-erythritol 4-phosphate + NADP+  (cytosol)
   Genes: WP_090030485.1

8. 2-C-methyl-D-erythritol 4-phosphate cytidylyltransferase, EC 2.7.7.60
   2-C-methyl-D-erythritol 4-phosphate + CTP + H+ → 4-(cytidine 5'-diphospho)-2-C-methyl-D-erythritol + Diphosphate  (cytosol)
   Genes: WP_090031064.1

9. 4-(cytidine 5'-diphospho)-2-C-methyl-D-erythritol kinase, EC 2.7.1.148
   4-(cytidine 5'-diphospho)-2-C-methyl-D-erythritol + ATP → 2-phospho-4-(cytidine 5'-diphospho)-2-C-methyl-D-erythritol + ADP + H+  (cytosol)
   Genes: WP_090031683.1

10. 2-C-methyl-D-erythritol 2,4-cyclodiphosphate synthase, EC 4.6.1.12
   2-phospho-4-(cytidine 5'-diphospho)-2-C-methyl-D-erythritol → 2-C-methyl-D-erythritol 2,4-cyclodiphosphate + CMP  (cytosol)
   Genes: WP_090031284.1

11. 2C-methyl-D-erythritol 2,4 cyclodiphosphate dehydratase
   2-C-methyl-D-erythritol 2,4-cyclodiphosphate + NADH → 1-hydroxy-2-methyl-2-(E)-butenyl 4-diphosphate + H2O + NAD+  (cytosol)
   Genes: WP_090030162.1

12. 1-hydroxy-2-methyl-2-(E)-butenyl 4-diphosphate reductase (dmpp), EC 1.17.1.2
   H+ + 1-hydroxy-2-methyl-2-(E)-butenyl 4-diphosphate + NADH → Dimethylallyl diphosphate + H2O + NAD+  (cytosol)
   Genes: WP_090033646.1 or WP_090033957.1

13. Dimethylallyltranstransferase, EC 2.5.1.1
   Dimethylallyl diphosphate + Isopentenyl diphosphate → Geranyl diphosphate + Diphosphate  (cytosol)
   Genes: WP_090030722.1 or WP_090031846.1 or WP_090033269.1

14. Geranyltranstransferase, EC 2.5.1.10
   Geranyl diphosphate + Isopentenyl diphosphate → Farnesyl diphosphate + Diphosphate  (cytosol)
   Genes: WP_090031846.1 or WP_090033269.1 or WP_090033640.1

15. Octaprenyl pyrophosphate synthase, EC 2.5.1.90
   Farnesyl diphosphate + 5 Isopentenyl diphosphate → All-trans-Octaprenyl diphosphate + 5 Diphosphate  (cytosol)
   Genes: WP_090030722.1 or WP_090031846.1

16. 1,4-dihydroxy-2-naphthoate octaprenyltransferase
   1,4-Dihydroxy-2-naphthoate + All-trans-Octaprenyl diphosphate → 2-Demethylmenaquinone 8 + CO2 + H+ + Diphosphate  (cytosol)
   Genes: WP_090031807.1

17. S-adenosylmethione:2-demethylmenaquinone methyltransferase
   2-Demethylmenaquinone 8 + S-Adenosyl-L-methionine → S-Adenosyl-L-homocysteine + H+ + Menaquinone 8  (cytosol)
   Genes: WP_090033965.1

18. L-aspartate oxidase
   L-Aspartate + Menaquinone 8 → H+ + Iminoaspartate + Menaquinol 8  (cytosol)
   Genes: WP_090031079.1

19. Quinolinate synthase, EC 2.5.1.72
   Dihydroxyacetone phosphate + Iminoaspartate → 2 H2O + Phosphate + Quinolinate  (cytosol)
   Genes: WP_090030951.1

20. Nicotinate-nucleotide diphosphorylase (carboxylating), EC 2.4.2.19
   2 H+ + 5-Phospho-alpha-D-ribose 1-diphosphate + Quinolinate → CO2 + Nicotinate D-ribonucleotide + Diphosphate  (cytosol)
   Genes: WP_090031078.1

21. 1-hydroxy-2-methyl-2-(E)-butenyl 4-diphosphate reductase (ipdp), EC 1.17.1.2
   H+ + 1-hydroxy-2-methyl-2-(E)-butenyl 4-diphosphate + NADH → H2O + Isopentenyl diphosphate + NAD+  (cytosol)
   Genes: WP_090033646.1 or WP_090033957.1

22. Pyridoxine 5'-phosphate synthase
   1-deoxy-D-xylulose 5-phosphate + NAD+ + O-Phospho-4-hydroxy-L-threonine → CO2 + H+ + 2 H2O + NADH + Pyridoxine 5'-phosphate + Phosphate  (cytosol)

23. Pyridoxine 5'-phosphate oxidase, EC 1.4.3.5
   O2 + Pyridoxine 5'-phosphate → Hydrogen peroxide + Pyridoxal 5'-phosphate  (cytosol)
   Genes: WP_090030430.1

24. Alanine transaminase
   L-Alanine + Pyridoxal 5'-phosphate → Pyridoxamine 5'-phosphate + Pyruvate  (cytosol)

25. Hypothetical enyme, EC 3.1.3.74
   H2O + Pyridoxamine 5'-phosphate → Phosphate + Pyridoxamine  (cytosol)
   Genes: WP_090033225.1

26. Pyridoxal 5-phosphate phosphatase, EC 3.1.3.74
   H2O + Pyridoxal 5'-phosphate → Phosphate + Pyridoxal  (cytosol)
   Genes: WP_090032259.1 or WP_090033225.1

27. Pyridoxal kinase, EC 2.7.1.35
   ATP + Pyridoxal → ADP + H+ + Pyridoxal 5'-phosphate  (cytosol)

28. Pyridoxine 5-phosphate phosphatase, EC 3.1.3.74
   H2O + Pyridoxine 5'-phosphate → Phosphate + Pyridoxine  (cytosol)
   Genes: WP_090032259.1 or WP_090033225.1

29. Gamma-glutamylcysteine synthetase, EC 6.3.2.2
   ATP + L-Cysteine + L-Glutamate → ADP + Gamma-L-Glutamyl-L-cysteine + H+ + Phosphate  (cytosol)
   Genes: WP_090030803.1

30. Glutathione synthetase, EC 6.3.2.3
   ATP + Gamma-L-Glutamyl-L-cysteine + Glycine → ADP + Reduced glutathione + H+ + Phosphate  (cytosol)

31. Glutamyl-tRNA synthetase, EC 6.1.1.24
   ATP + L-Glutamate + TRNA (Glu) → AMP + L-Glutamyl-tRNA(Glu) + Diphosphate  (cytosol)

32. Glutamyl-tRNA reductase, EC 1.2.1.70
   L-Glutamyl-tRNA(Glu) + H+ + NADPH → L-Glutamate 1-semialdehyde + NADP+ + TRNA (Glu)  (cytosol)
   Genes: WP_090032651.1

33. Glutamate-1-semialdehyde aminotransferase, EC 5.4.3.8
   L-Glutamate 1-semialdehyde ⇌ 5-Amino-4-oxopentanoate  (cytosol)
   Genes: WP_090030156.1 or WP_090032661.1

34. Porphobilinogen synthase, EC 4.2.1.24
   2 5-Amino-4-oxopentanoate → H+ + 2 H2O + Porphobilinogen  (cytosol)
   Genes: WP_090032764.1

35. Hydroxymethylbilane synthase, EC 4.3.1.8
   H2O + 4 Porphobilinogen → Hydroxymethylbilane + 4 Ammonium  (cytosol)
   Genes: WP_090032655.1

36. Uroporphyrinogen-III synthase, EC 4.2.1.75
   Hydroxymethylbilane → H2O + Uroporphyrinogen III  (cytosol)
   Genes: WP_090032657.1

37. Uroporphyrinogen methyltransferase, EC 2.1.1.107
   2 S-Adenosyl-L-methionine + Uroporphyrinogen III → 2 S-Adenosyl-L-homocysteine + Dihydrosirohydrochlorin + H+  (cytosol)
   Genes: WP_090030813.1

38. Sirohydrochlorin dehydrogenase (NAD), EC 1.3.1.76
   Dihydrosirohydrochlorin + NAD+ → H+ + NADH + Sirohydrochlorin  (cytosol)
   Genes: WP_090030813.1

39. Sirohydrochlorin ferrochelatase, EC 4.99.1.4
   Fe2+ + Sirohydrochlorin → 3 H+ + Siroheme  (cytosol)
   Genes: WP_090030813.1

40. SHCHD3
   Dihydrosirohydrochlorin + NAD+ → H+ + NADH + Sirohydrochlorin 2  (cytosol)
   Genes: WP_090030813.1

41. Uroporphyrinogen decarboxylase (uroporphyrinogen III), EC 4.1.1.37
   4 H+ + Uroporphyrinogen III → 4 CO2 + Coproporphyrinogen III  (cytosol)
   Genes: WP_090032762.1

42. Coproporphyrinogen oxidase (O2 required), EC 1.3.3.3
   Coproporphyrinogen III + 2 H+ + O2 → 2 CO2 + 2 H2O + Protoporphyrinogen IX  (cytosol)
   Genes: WP_090032921.1

43. Protoporphyrinogen oxidase (aerobic), EC 1.3.3.4
   1.5 O2 + Protoporphyrinogen IX → 3 H2O + Protoporphyrin  (cytosol)
   Genes: WP_090032653.1 or WP_090035112.1

44. Ferrochelatase, EC 4.99.1.1
   Fe2+ + Protoporphyrin → 2 H+ + Protoheme  (cytosol)
   Genes: WP_090031668.1

45. O-Phospho-4-hydroxy-L-threonine:2-oxoglutarate aminotransferase, EC 2.6.1.52
   L-Glutamate + 2-Oxo-3-hydroxy-4-phosphobutanoate ⇌ 2-Oxoglutarate + O-Phospho-4-hydroxy-L-threonine  (cytosol)
   Genes: WP_090034747.1

46. 2-oxoglutarate decarboxylase, EC 4.1.1.71
   2-Oxoglutarate + H+ + Thiamine diphosphate → CO2 + Succinate semialdehyde-thiamin diphosphate anion  (cytosol)
   Genes: WP_090031810.1

47. 2-succinyl-6-hydroxy-2,4-cyclohexadiene 1-carboxylate synthase
   Isochorismate + Succinate semialdehyde-thiamin diphosphate anion → 2-Succinyl-6-hydroxy-2,4-cyclohexadiene-1-carboxylate + Pyruvate + Thiamine diphosphate  (cytosol)
   Genes: WP_090031810.1

48. O-succinylbenzoate-CoA synthase, EC 4.2.1.113
   2-Succinyl-6-hydroxy-2,4-cyclohexadiene-1-carboxylate → H2O + O-Succinylbenzoate  (cytosol)
   Genes: WP_090032104.1 or WP_090033185.1

49. O-succinylbenzoate-CoA ligase, EC 6.2.1.26
   ATP + CoA + O-Succinylbenzoate → AMP + Diphosphate + O-Succinylbenzoyl-CoA  (cytosol)
   Genes: WP_090032100.1

50. Naphthoate synthase, EC 4.1.3.36
   O-Succinylbenzoyl-CoA → CoA + 1,4-Dihydroxy-2-naphthoate  (cytosol)
   Genes: WP_090032102.1

51. 4-Hydroxy-L-threonine synthase, EC 4.2.3.1
   H2O + O-Phospho-4-hydroxy-L-threonine → 4-Hydroxy-L-threonine + Phosphate  (cytosol)
   Genes: WP_090035025.1

52. 4-Hydroxy-L-threonine kinase, EC 2.7.1
   4-Hydroxy-L-threonine + ATP → ADP + H+ + O-Phospho-4-hydroxy-L-threonine  (cytosol)

53. S-adenosylmethione:2-demthylmenaquinole methyltransferase (menaquinone 8), EC 2.1.1.163
   2-Demethylmenaquinol 8 + S-Adenosyl-L-methionine → S-Adenosyl-L-homocysteine + H+ + Menaquinol 8  (cytosol)
   Genes: WP_090033965.1

54. L-aspartate oxidase
   L-Aspartate + Ubiquinone-8 → H+ + Iminoaspartate + Ubiquinol-8  (cytosol)
   Genes: WP_090031079.1

55. L-aspartate oxidase, EC 1.5.99
   L-Aspartate + Fumarate → H+ + Iminoaspartate + Succinate  (cytosol)
   Genes: WP_090031079.1

56. L-aspartate oxidase, EC 1.4.3.16
   L-Aspartate + O2 → H+ + Hydrogen peroxide + Iminoaspartate  (cytosol)
   Genes: WP_090031079.1

57. 3,4-Dihydroxy-2-butanone-4-phosphate synthase, EC 4.1.99.12
   D-Ribulose 5-phosphate → 3,4-dihydroxy-2-butanone 4-phosphate + Formate + H+  (cytosol)

58. Riboflavin synthase, EC 2.5.1.78
   4-(1-D-Ribitylamino)-5-aminouracil + 3,4-dihydroxy-2-butanone 4-phosphate → 6,7-Dimethyl-8-(1-D-ribityl)lumazine + 2 H2O + Phosphate  (cytosol)
   Genes: WP_090030913.1 and WP_090030914.1

59. Riboflavin synthase, EC 2.5.1.9
   2 6,7-Dimethyl-8-(1-D-ribityl)lumazine → 4-(1-D-Ribitylamino)-5-aminouracil + Riboflavin  (cytosol)
   Genes: WP_090030913.1 and WP_090030914.1

60. Riboflavin kinase, EC 2.7.1.26
   ATP + Riboflavin → ADP + FMN + H+  (cytosol)
   Genes: WP_090030180.1 or WP_090033827.1

61. FMN adenylyltransferase, EC 2.7.7.2
   ATP + FMN + H+ → FAD + Diphosphate  (cytosol)
   Genes: WP_090030180.1

62. FMN reductase, EC 1.5.1.42
   FMN + H+ + NADH → Reduced FMN + NAD+  (cytosol)
   Genes: WP_090031705.1 or WP_090033471.1 or WP_090034146.1

63. FMN reductase, EC 1.5.1.39
   FMN + H+ + NADPH → Reduced FMN + NADP+  (cytosol)
   Genes: WP_090031705.1 or WP_090033471.1

64. Erythrose 4-phosphate dehydrogenase, EC 1.2.1.72
   D-Erythrose 4-phosphate + H2O + NAD+ ⇌ 4-Phospho-D-erythronate + 2 H+ + NADH  (cytosol)

65. Erythronate 4-phosphate (4per) dehydrogenase, EC 1.1.1.290
   4-Phospho-D-erythronate + NAD+ ⇌ H+ + NADH + 2-Oxo-3-hydroxy-4-phosphobutanoate  (cytosol)

66. GDP diphosphokinase, EC 2.7.6.5
   ATP + GDP → AMP + H+ + Guanosine 3',5'-bis(diphosphate)  (cytosol)
   Genes: WP_090034991.1

67. Guanosine-3',5'-bis(diphosphate) 3'-diphosphatase, EC 3.1.7.2
   H2O + Guanosine 3',5'-bis(diphosphate) → GDP + Diphosphate  (cytosol)
   Genes: WP_090031677.1 or WP_090034991.1

68. Glutathione hydralase (periplasmic), EC 3.4.19, 3.4.19.13
   Reduced glutathione + H2O → Cys-Gly + L-Glutamate  (periplasm)
   Genes: WP_090033064.1

69. GTP cyclohydrolase I, EC 3.5.4.16
   GTP + H2O → 2-Amino-4-hydroxy-6-(erythro-1,2,3-trihydroxypropyl)dihydropteridine triphosphate + Formate + H+  (cytosol)
   Genes: WP_090031291.1

70. Dihydroneopterin triphosphate pyrophosphatase, EC 3.6.1.67
   2-Amino-4-hydroxy-6-(erythro-1,2,3-trihydroxypropyl)dihydropteridine triphosphate + H2O → Dihydroneopterin monophosphate + H+ + Diphosphate  (cytosol)
   Genes: WP_090031318.1 or WP_090032148.1 or WP_090032705.1 or WP_090033793.1

71. Dihydroneopterin monophosphate dephosphorylase, EC 3.6.1.-
   Dihydroneopterin monophosphate + H2O → Dihydroneopterin + Phosphate  (cytosol)
   Genes: WP_090031318.1 or WP_090033209.1

72. Dihydroneopterin aldolase reversible, EC 4.1.2.25
   Dihydroneopterin ⇌ 6-hydroxymethyl dihydropterin + Glycolaldehyde  (cytosol)

73. 6-hydroxymethyl-dihydropterin pyrophosphokinase, EC 2.7.6.3
   6-hydroxymethyl dihydropterin + ATP → 6-hydroxymethyl-dihydropterin pyrophosphate + AMP + H+  (cytosol)
   Genes: WP_090031084.1

74. GTP cyclohydrolase II (25drapp), EC 3.5.4.25
   GTP + 3 H2O → 2,5-Diamino-6-(ribosylamino)-4-(3H)-pyrimidinone 5'-phosphate + Formate + 2 H+ + Diphosphate  (cytosol)

75. Diaminohydroxyphosphoribosylaminopryrimidine deaminase (25drapp), EC 3.5.4.26
   2,5-Diamino-6-(ribosylamino)-4-(3H)-pyrimidinone 5'-phosphate + H+ + H2O → 5-Amino-6-(5'-phosphoribosylamino)uracil + Ammonium  (cytosol)
   Genes: WP_090030999.1

76. 5-amino-6-(5-phosphoribosylamino)uracil reductase, EC 1.1.1.193
   5-Amino-6-(5'-phosphoribosylamino)uracil + H+ + NADPH → 5-Amino-6-(5'-phosphoribitylamino)uracil + NADP+  (cytosol)
   Genes: WP_090030969.1

77. Pyrimidine phosphatase, EC 3.1.3.-
   5-Amino-6-(5'-phosphoribitylamino)uracil + H2O → 4-(1-D-Ribitylamino)-5-aminouracil + Phosphate  (cytosol)

78. GTP diphosphokinase, EC 2.7.6.5
   ATP + GTP → AMP + Guanosine 3'-diphosphate 5'-triphosphate + H+  (cytosol)
   Genes: WP_090030870.1 or WP_090034991.1

79. Guanosine 3'-diphosphate 5'-triphosphate 3'-diphosphatase, EC 3.1.7.2
   Guanosine 3'-diphosphate 5'-triphosphate + H2O → GTP + Diphosphate  (cytosol)
   Genes: WP_090031677.1 or WP_090034991.1

80. Guanosine-5'-triphosphate,3'-diphosphate diphosphatase, EC 3.6.1.40
   Guanosine 3'-diphosphate 5'-triphosphate + H2O → H+ + Phosphate + Guanosine 3',5'-bis(diphosphate)  (cytosol)
   Genes: WP_090031674.1

81. Isochorismate synthase, EC 5.4.4.2
   Chorismate ⇌ Isochorismate  (cytosol)
   Genes: WP_090031818.1

82. Isochorismatase, EC 3.3.2.1
   H2O + Isochorismate → 2,3-Dihydro-2,3-dihydroxybenzoate + Pyruvate  (cytosol)

83. 2,3-dihydro-2,3-dihydroxybenzoate dehydrogenase, EC 1.3.1.28
   2,3-Dihydro-2,3-dihydroxybenzoate + NAD+ ⇌ 2,3-Dihydroxybenzoate + H+ + NADH  (cytosol)
   Genes: WP_090030811.1 or WP_090031603.1

84. 2,3-dihydroxybenzoate adenylate synthase, EC 2.7.7.58
   2,3-Dihydroxybenzoate + ATP → (2,3-Dihydroxybenzoyl)adenylate + Diphosphate  (cytosol)

85. Enterochelin synthase
   3 (2,3-Dihydroxybenzoyl)adenylate + 3 L-seryl-AMP → 6 AMP + Enterochelin + 9 H+  (cytosol)

86. 3-methyl-2-oxobutanoate hydroxymethyltransferase, EC 2.1.2.11
   3-Methyl-2-oxobutanoate + H2O + 5,10-Methylenetetrahydrofolate → 2-Dehydropantoate + 5,6,7,8-Tetrahydrofolate  (cytosol)
   Genes: WP_090030624.1

87. 2-dehydropantoate 2-reductase, EC 1.1.1.169
   2-Dehydropantoate + H+ + NADPH → NADP+ + (R)-Pantoate  (cytosol)
   Genes: WP_090032812.1

88. Pantothenate synthase, EC 6.3.2.1
   Beta-Alanine + ATP + (R)-Pantoate → AMP + H+ + (R)-Pantothenate + Diphosphate  (cytosol)
   Genes: WP_090031080.1

89. Pantothenate kinase, EC 2.7.1.33
   ATP + (R)-Pantothenate → D-4'-Phosphopantothenate + ADP + H+  (cytosol)
   Genes: WP_090031999.1

90. Phosphopantothenate-cysteine ligase, EC 6.3.2.5
   D-4'-Phosphopantothenate + CTP + L-Cysteine → N-((R)-4-Phosphopantothenoyl)-L-cysteine + CMP + H+ + Diphosphate  (cytosol)
   Genes: WP_090030909.1

91. Phosphopantothenoylcysteine decarboxylase, EC 4.1.1.36
   N-((R)-4-Phosphopantothenoyl)-L-cysteine + H+ → CO2 + Pantetheine 4'-phosphate  (cytosol)
   Genes: WP_090030909.1

92. Pantetheine-phosphate adenylyltransferase, EC 2.7.7.3
   ATP + H+ + Pantetheine 4'-phosphate → Dephospho-CoA + Diphosphate  (cytosol)
   Genes: WP_090032861.1

93. Dephospho-CoA kinase, EC 2.7.1.24
   ATP + Dephospho-CoA → ADP + CoA + H+  (cytosol)
   Genes: WP_090033955.1

94. NAD diphosphatase, EC 3.6.1.9
   H2O + NAD+ → AMP + 2 H+ + NMN  (cytosol)
   Genes: WP_090032794.1 or WP_090034091.1

95. Nicotinamide-nucleotide adenylyltransferase, EC 2.7.7.18
   ATP + H+ + NMN → NAD+ + Diphosphate  (cytosol)

96. NMN nucleosidase, EC 3.2.2.14
   H2O + NMN → H+ + Nicotinamide + Alpha-D-Ribose 5-phosphate  (cytosol)

97. Nicotinamidase, EC 3.5.1.19
   H2O + Nicotinamide → Nicotinate + Ammonium  (cytosol)
   Genes: WP_090031529.1 or WP_090032526.1

98. NAD kinase, EC 2.7.1.23
   ATP + NAD+ → ADP + H+ + NADP+  (cytosol)
   Genes: WP_090033851.1

99. NAD synthase (nh3), EC 6.3.1.5
   ATP + Deamino-NAD+ + Ammonium → AMP + H+ + NAD+ + Diphosphate  (cytosol)
   Genes: WP_090030945.1

100. Ribosylnicotinamide kinase, EC 2.7.1.22
   ATP + N Ribosylnicotinamide C11H15N2O5 → ADP + H+ + NMN  (cytosol)
   Genes: WP_090031614.1

101. (L-seryl)adenylate synthase
   ATP + H+ + L-Serine ⇌ Diphosphate + L-seryl-AMP  (cytosol)
   Genes: WP_090033372.1

102. Thiamine kinase, EC 2.7.1.89
   ATP + Thiamin → ADP + H+ + Thiamin monophosphate  (cytosol)

103. Thiamine-phosphate kinase, EC 2.7.4.16
   ATP + Thiamin monophosphate → ADP + Thiamine diphosphate  (cytosol)
   Genes: WP_090032049.1 or WP_090032856.1

Genes: WP_090035025.1, WP_090030845.1, WP_090030882.1, WP_090033262.1, WP_090034299.1, WP_090033965.1, WP_090030969.1, WP_090031079.1, WP_090031683.1, WP_090032921.1, WP_090030811.1, WP_090031603.1, WP_090030467.1, WP_090031807.1, WP_090030999.1, WP_090031293.1, WP_090033658.1, WP_090030722.1, WP_090031846.1, WP_090033269.1, WP_090033646.1, WP_090033957.1, WP_090031318.1, WP_090033209.1, WP_090032148.1, WP_090032705.1, WP_090033793.1, WP_090033955.1, WP_090032812.1, WP_090030485.1, WP_090030962.1, WP_090031668.1, WP_090030180.1, WP_090031705.1, WP_090033471.1, WP_090034146.1, WP_090030156.1, WP_090032661.1, WP_090034991.1, WP_090031677.1, WP_090030803.1, WP_090032651.1, WP_090033640.1, WP_090033064.1, WP_090031291.1, WP_090031674.1, WP_090030870.1, WP_090032655.1, WP_090031084.1, WP_090033225.1, WP_090031818.1, WP_090030162.1, WP_090031284.1, WP_090031064.1, WP_090030624.1, WP_090032794.1, WP_090034091.1, WP_090033851.1, WP_090030945.1, WP_090031529.1, WP_090032526.1, WP_090031078.1, WP_090032102.1, WP_090034747.1, WP_090031810.1, WP_090031080.1, WP_090030430.1, WP_090032259.1, WP_090031999.1, WP_090032764.1, WP_090030909.1, WP_090032653.1, WP_090035112.1, WP_090032861.1, WP_090030951.1, WP_090033827.1, WP_090030913.1, WP_090030914.1, WP_090031614.1, WP_090033372.1, WP_090030813.1, WP_090032100.1, WP_090032104.1, WP_090033185.1, WP_090032049.1, WP_090032856.1, WP_090032657.1, WP_090032762.1

Subsystem: Cofactor and Prosthetic Group Biosynthesis